D-alanine biosynthesis in Halomonas huangheensis

Class: Amino-acid biosynthesis. Proteins placed by automatic annotation (unreviewed entries).

Sub-pathway: D-alanine from L-alanine
Step 1 of 1: alanine racemase (EC 5.1.1.1). Genes: BJB45_03105 (W1N3N3)
  L-alanine = D-alanine [RHEA:20249]
